Galactose degradation II

Organism: Arachis duranensis
Source: Plant Reactome R-ADU-1119452; GO: beta-D-galactose catabolic process via UDP-galactose, Leloir pathway (GO:0033499)

Inferred computationally, by protein orthology, from the curated rice pathway; names of forms and residue numbers follow that pathway's proteins.

Part of: Carbohydrate metabolism

Steps, following the curated links (steps without a link are placed after those that make their inputs), forming a cycle whose starting point here is arbitrary:

1. UTP--glucose-1-phosphate uridylyltransferase
PPi + UDP-Glc -> G1P + UTP
Location: cytosol
Enzyme or catalyst: Aradu.810XL, UTP:glucose-1-phosphate uridylyltransferase activity (EC 2.7.7.9)
Where:
  UDP-Glc = UDP-alpha-D-glucose(2-)
  G1P = alpha-D-glucose 1-phosphate(2-)
Follows, from another pathway: Phosphoglucomutase (in Starch biosynthesis)
Leads to: step 3, step 2
Leads on, in another pathway, to: Phosphoglucomutase (in Starch biosynthesis)

2. UDP-glucose 4-epimerase
UDP-Gal -> UDP-Glc
Location: cytosol
Enzyme or catalyst: UDP-glucose 4-epimerase, UDP-glucose 4-epimerase activity (EC 5.1.3.2)
Where:
  UDP-Gal = UDP-alpha-D-galactose(2-)
  UDP-glucose 4-epimerase = any of Homologues of UDP-glucose 4-epimerase (LOC_OS09G35800.1), Homologues of NAD dependent epimerase/dehydratase family protein (LOC_OS09G15420.1)
  Homologues of UDP-glucose 4-epimerase (LOC_OS09G35800.1) = any of Aradu.RZL7M, Aradu.V2YDB
  Homologues of NAD dependent epimerase/dehydratase family protein (LOC_OS09G15420.1) = any of Aradu.XF4D7, Aradu.E70EA
Leads to: step 3, step 1, step 4

3. Sucrose synthase
Fru + UDP-Glc -> Suc + UDP
Location: cytosol
Enzyme or catalyst: sucrose synthase, sucrose synthase activity (EC 2.4.1.13)
Where:
  Fru = D-fructose
  Suc = sucrose
  sucrose synthase = any of Homologues of sucrose synthase (LOC_OS07G42490.1), Homologues of sucrose synthase (LOC_OS04G24430.1)
  Homologues of sucrose synthase (LOC_OS07G42490.1) = any of Aradu.JW82A, Aradu.1I23V
  Homologues of sucrose synthase (LOC_OS04G24430.1) = any of Aradu.DAS60, Aradu.PD37S
Leads to: step 1

4. UDP-glucose 6-dehydrogenase
UDP-Glc + H2O + 2 NAD+ -> UDP-GlcA + 2 NADH
Location: cytosol
Enzyme or catalyst: Homologues of UDP-glucose 6-dehydrogenase (LOC_OS12G25690.1), UDP-glucose 6-dehydrogenase activity (EC 1.1.1.22)
Where:
  UDP-GlcA = UDP-alpha-D-glucuronate(3-)
  Homologues of UDP-glucose 6-dehydrogenase (LOC_OS12G25690.1) = any of Aradu.F0FER, Aradu.2Q2R1, Aradu.GK89P, Aradu.05H4H
Leads on, in another pathway, to: UDP-glucuronate decarboxylase (in UDP-D-xylose biosynthesis)

5. Galactokinase
ATP + Gal -> Gal1P + ADP
Location: cytosol
Enzyme or catalyst: Aradu.EUM6N, galactokinase activity (EC 2.7.1.6)
Where:
  Gal = aldehydo-D-galactose
  Gal1P = alpha-D-galactose 1-phosphate

Participating genes (14): Aradu.05H4H, Aradu.1I23V, Aradu.2Q2R1, Aradu.810XL, Aradu.DAS60, Aradu.E70EA, Aradu.EUM6N, Aradu.F0FER, Aradu.GK89P, Aradu.JW82A, Aradu.PD37S, Aradu.RZL7M, Aradu.V2YDB, Aradu.XF4D7